# Phosphotransferase system (PTS) - Niveibacterium terrae
KEGG pathway ntb02060
Organism: Niveibacterium terrae (Prokaryotes > Bacteria > Betaproteobacteria > Niveibacterium)
The steps and any description are KEGG's general ones. This genome's genes are matched to them by orthology.
Only part of this genome's gene assignments is listed here.
Class: Environmental Information Processing > Membrane transport

Interactions and regulation (reference wiring, genes placed by orthology)
- Key: -> activation, -| inhibition, => induced expression, =| repressed expression, --- binding, -+- dissociation, ..> indirect effect, -/- lost interaction, ... state change.
- ptsP -> ptsP (phosphorylation)
- D-Glucose is linked to ptsG (relation type not given)
- ptsG is linked to D-Glucose 6-phosphate (relation type not given)
- pfkB is linked to beta-D-Fructose 1,6-bisphosphate (relation type not given)

Genes
- pfkB (ACHFB9_13755): 1-phosphofructokinase [K00882; EC 2.7.1.56]
- ptsG (ACHFB9_06410): glucose PTS system EIICB or EIICBA component [K02779; EC 2.7.1.199]
- ptsP (ACHFB9_16750): phosphoenolpyruvate-protein phosphotransferase (PTS system enzyme I) [K08483; EC 2.7.3.9]
- ptsP (ACHFB9_06415): multiphosphoryl transfer protein [K23993; EC 2.7.3.9, 2.7.1.202]
- ptsP (ACHFB9_13750): multiphosphoryl transfer protein [K23993; EC 2.7.3.9, 2.7.1.202]
